MapMan bin: Solute transport > carrier-mediated transport > BART superfamily > BASS family
Species: Calamus simplicifolius
Database: MapMan bin assignment (PLAZA 5.0)
Identifier: 24.2.5.1
Parent bin: Solute transport > carrier-mediated transport > BART superfamily
Child terms with annotated genes: Solute transport > carrier-mediated transport > BART superfamily > BASS family > 2-keto acid transporter (BAT) (7); Solute transport > carrier-mediated transport > BART superfamily > BASS family > small solute transporter (BASS) (1)

Solute transport > carrier-mediated transport > BART superfamily > BASS family > 2-keto acid transporter (BAT) (7):
CALSI_Maker00028242 CALSI_Maker00050273 CALSI_Maker00032624 CALSI_Maker00042842 CALSI_Maker00042200 CALSI_Maker00034242 CALSI_Maker00036486

Solute transport > carrier-mediated transport > BART superfamily > BASS family > small solute transporter (BASS) (1):
CALSI_Maker00006545
